A KEGG organism pathway
Organism: Hymenobacter sublimis (Prokaryotes > Bacteria > Bacteroidota > Hymenobacter)
The steps and any description are KEGG's general ones. This genome's genes are matched to them by orthology.
Only part of this genome's gene assignments is listed here.

[Reactions]
* 3-Hydroxy-3-(4-methylpent-3-en-1-yl)glutaryl-CoA => 7-Methyl-3-oxo-6-octenoyl-CoA. 3-Hydroxy-3-(4-methylpent-3-en-1-yl)glutaryl-CoA <=> 7-Methyl-3-oxo-6-octenoyl-CoA + Acetate (R08090, EC 4.1.3.4). Catalysed by hydroxymethylglutaryl-CoA lyase: MWH26_07710.
* 7-Methyl-3-oxo-6-octenoyl-CoA => 5-Methylhex-4-enoyl-CoA. 7-Methyl-3-oxo-6-octenoyl-CoA + CoA <=> 5-Methylhex-4-enoyl-CoA + Acetyl-CoA (R08091, EC 2.3.1.16). Catalysed by acetyl-CoA acyltransferase: MWH26_00735.
* 5-Methyl-3-oxo-4-hexenoyl-CoA => 3-Methylcrotonyl-CoA. 5-Methyl-3-oxo-4-hexenoyl-CoA + CoA <=> 3-Methylcrotonyl-CoA + Acetyl-CoA (R08095, EC 2.3.1.16). Catalysed by acetyl-CoA acyltransferase: MWH26_00735.

Name of this pathway: Pinene, camphor and geraniol degradation - Hymenobacter sublimis
KEGG pathway hsb00907
Class: Metabolism > Metabolism of terpenoids and polyketides
